5-methoxycarbonylmethyl-2-thiouridine-tRNA biosynthesis in Circaetus pectoralis

Class: tRNA modification. Proteins placed by automatic annotation (unreviewed entries).

Member: tRNA carboxymethyluridine synthase (EC 2.3.1.311). Genes: Elp3 (CIRPEC_R11676, A0A7L4A5A5)
  uridine(34) in tRNA + acetyl-CoA + S-adenosyl-L-methionine + H2O = 5-(carboxymethyl)uridine(34) in tRNA + 5'-deoxyadenosine + L-methionine + CoA + 2 H(+) [RHEA:61020]
Other members. Genes: Elp2 (CIRPEC_R00873, A0A7L3ZSD5), Urm1 (CIRPEC_R06406, A0A7L3ZTX5), Elp4 (CIRPEC_R04479, A0A7L3ZY84), Elp1 (CIRPEC_R14594, A0A7L4ADI8), Elp6 (CIRPEC_R08889, A0A7L4AFS0)
